2850323.3 (emmamglass/ProbioticsAndWomensHealth): Alanine, aspartate and glutamate metabolism
Organism: Diplocloster agilis
16 reactions and 34 genes.
The model file names no subsystems; reactions are grouped by the subsystem or pathway that their identifiers have in BiGG, VMH, KEGG or MetaCyc, so a group may be only a fragment of its pathway.
The model names genes by KEGG entries, such as hja:BST95_04755. These are probably homologs, not this organism's own genes.

1. L-Alanine:NAD+ oxidoreductase (deaminating), EC 1.4.1.1
   H2O + NAD + L-Alanine <=> NADH + NH3 + Pyruvate + H+  (cytosol)
   Genes: hja:BST95_04755

2. ALT, EC 2.6.1.2
   2-Oxoglutarate + L-Alanine <=> Pyruvate + L-Glutamate  (cytosol)
   Genes: lrn:CMV25_06685

3. GOGAT, EC 1.4.1.13
   NADP + 2 L-Glutamate <=> NADPH + L-Glutamine + 2-Oxoglutarate + H+  (cytosol)
   Genes: marn:LN42_03570 or bpro:PMF13cell1_03760 or bbay:A4V04_07485 or rix:RO1_23620 or rim:ROI_11750 or str:Sterm_0793

4. Glutamate Dehydrogenase 2, EC 1.4.1.3, 1.4.1.4
   H2O + NADP + L-Glutamate <=> NADPH + NH3 + 2-Oxoglutarate + H+  (cytosol)
   Genes: marn:LN42_03570 or bpro:PMF13cell1_03760 or bbay:A4V04_07485 or rix:RO1_23620 or mbj:KQ51_01037 or rim:ROI_11750 or csh:Closa_4283 or str:Sterm_0793

5. 2-oxoglutarate-glutamate aminotransferase, EC 2.6.1.1
   2-Oxoglutarate + L-Aspartate <=> L-Glutamate + Oxaloacetate  (cytosol)
   Genes: erz:ER308_13215 or byl:A4V09_23090

6. Glutamate-Ammonia Ligase, EC 6.3.1.2
   ATP + NH3 + L-Glutamate => ADP + Phosphate + L-Glutamine + H+  (cytosol)
   Genes: bpro:PMF13cell1_01115 or rho:RHOM_05285 or rho:RHOM_02515

7. GLUN, EC 3.5.1.2, 3.5.1.38, 6.3.5.4
   H2O + L-Glutamine => NH3 + L-Glutamate  (cytosol)
   Genes: rob:CK5_34090 or ctc:CTC_01706 or haxi:HAALTHF_04080n or metn:BK008_00685 or bpro:PMF13cell1_04950 or bju:BJ6T_59050

8. Glucosamine--Fructose-6-Phosphate Aminotransferase (Isomerizing), EC 2.6.1.16
   L-Glutamine + D-fructose-6-phosphate <=> L-Glutamate + D-Glucosamine phosphate  (cytosol)
   Genes: fpla:A4U99_12075 or palb:EJC50_27745 or rgn:RGna_17655 or dew:DGWBC_0892

9. Succinate-Semialdehyde Dehydrogenase (Nad(P)+), EC 1.2.1.16, 1.2.1.79
   4-Oxobutanoate + H2O + NADP <=> NADPH + Succinate + 2 H+  (cytosol)
   Genes: pnp:IJ22_14300 or acac:EYQ97_08325

10. Succinate-semialdehyde dehydrogenase, EC 1.2.1.16, 1.2.1.24
   H2O + NAD + 4-Oxobutanoate <=> NADH + Succinate + 2 H+  (cytosol)
   Genes: pnp:IJ22_14300 or acac:EYQ97_08325

11. Aspartate Racemase, EC 5.1.1.13
   L-Aspartate <=> D-Aspartate  (cytosol)
   Genes: bpro:PMF13cell1_04850

12. 2-(Nomega-L-arginino)succinate arginine-lyase (fumarate-forming), EC 4.3.2.1
   L-Argininosuccinate <=> L-Arginine + Fumarate  (cytosol)
   Genes: rix:RO1_12970 or cbol:CGC65_22565

13. L-Aspartate ammonia-lyase, EC 3.5.1.38, 4.3.1.1
   L-Aspartate <=> NH3 + Fumarate  (cytosol)
   Genes: nev:NTE_00759

14. ARGSS, EC 6.3.4.5
   ATP + L-Aspartate + Citrulline => PPi + AMP + 2 H+ + L-Argininosuccinate  (cytosol)
   Genes: cct:CC1_23180

15. L-Aspartate:ammonia ligase (AMP-forming), EC 6.3.1.1, 6.3.5.4
   ATP + NH3 + L-Aspartate => L-Asparagine + PPi + AMP + 2 H+  (cytosol)
   Genes: hsd:SD1D_0765

16. ASNN, EC 3.5.1.1, 3.5.1.38
   H2O + L-Asparagine => NH3 + L-Aspartate  (cytosol)
   Genes: lec:LGMK_02530